Organism: Petunia axillaris
Source: MapMan bin assignment (PLAZA 5.0)

Component RINGLET/RLT (3):
Peaxi162Scf00845g00120, Peaxi162Scf00926g00006, Peaxi162Scf01018g00118

Component ARID5 (1):
Peaxi162Scf00177g00619

Component FHA (1):
Peaxi162Scf00068g02311

MapMan bin: Chromatin organisation > nucleosome remodeling > ISWI chromatin remodeling complexes > ISWI-CRA complex
Identifier: 12.4.2.3
Parent bin: Chromatin organisation > nucleosome remodeling > ISWI chromatin remodeling complexes
Child terms with annotated genes: Chromatin organisation > nucleosome remodeling > ISWI chromatin remodeling complexes > ISWI-CRA complex > component RINGLET/RLT (3); Chromatin organisation > nucleosome remodeling > ISWI chromatin remodeling complexes > ISWI-CRA complex > component ARID5 (1); Chromatin organisation > nucleosome remodeling > ISWI chromatin remodeling complexes > ISWI-CRA complex > component FHA (1)
